# cardiolipin biosynthetic pathway

Organism: Pan paniscus
Source: Rat Genome Database Pathway Ontology annotations
Evidence codes: ISO sequence orthology

Those metabolic reactions involved in the synthesis of cardiolipin, a molecule important for mitochondrial function.

Genes annotated directly (4):
- PTPMT1 (protein tyrosine phosphatase mitochondrial 1): ISO PMID:24769127
- TAMM41 (TAM41 mitochondrial translocator assembly and maintenance homolog): ISO PMID:24769127
- PGS1 (phosphatidylglycerophosphate synthase 1): ISO PMID:24769127
- CRLS1 (cardiolipin synthase 1): ISO PMID:24769127

Identifier: PW:0001345
Parent terms: is a cardiolipin metabolic pathway
